Organism: Clostridium acetobutylicum ATCC 824. Proteins placed by automatic annotation (unreviewed entries).

Other members. Genes: CA_C0794 (Q97KX2)

Pathway: UDP-alpha-D-xylose biosynthesis (nucleotide-sugar biosynthesis) in Clostridium acetobutylicum ATCC 824.
